Protein translocation > chloroplast > thylakoid membrane SRP insertion system > SRP43-SRP54 transit complex
Beta vulgaris, MapMan bin assignment (PLAZA 5.0)

Identifier: 23.1.7.3
Parent bin: Protein translocation > chloroplast > thylakoid membrane SRP insertion system
Child terms with annotated genes: Protein translocation > chloroplast > thylakoid membrane SRP insertion system > SRP43-SRP54 transit complex > component cpSRP43 (1); Protein translocation > chloroplast > thylakoid membrane SRP insertion system > SRP43-SRP54 transit complex > component cpSRP54 (1)

Protein translocation > chloroplast > thylakoid membrane SRP insertion system > SRP43-SRP54 transit complex > component cpSRP43 (1):
EL10Ac2g02588

Protein translocation > chloroplast > thylakoid membrane SRP insertion system > SRP43-SRP54 transit complex > component cpSRP54 (1):
EL10Ac7g16902
